# Rsa1.0_00020.1_g00033.1 targets

Organism: Raphanus sativus
Source: PlantRegMap
Method: promoter motif matches that lie in conserved elements or pass the FunTFBS conservation filter

Targets with a functional binding site (FunTFBS) (185):
Rsa1.0_00005.1_g00026.1 Rsa1.0_00006.1_g00031.1 Rsa1.0_00008.1_g00003.1 Rsa1.0_00008.1_g00077.1 Rsa1.0_00011.1_g00001.1 Rsa1.0_00020.1_g00011.1 Rsa1.0_00031.1_g00019.1 Rsa1.0_00037.1_g00019.1 Rsa1.0_00058.1_g00020.1 Rsa1.0_00064.1_g00036.1 Rsa1.0_00065.1_g00033.1 Rsa1.0_00065.1_g00034.1 Rsa1.0_00070.1_g00015.1 Rsa1.0_00075.1_g00006.1 Rsa1.0_00075.1_g00007.1 Rsa1.0_00086.1_g00010.1 Rsa1.0_00088.1_g00013.1 Rsa1.0_00104.1_g00043.1 Rsa1.0_00104.1_g00044.1 Rsa1.0_00112.1_g00006.1 Rsa1.0_00122.1_g00008.1 Rsa1.0_00123.1_g00019.1 Rsa1.0_00127.1_g00020.1 Rsa1.0_00131.1_g00003.1 Rsa1.0_00131.1_g00056.1
Rsa1.0_00131.1_g00057.1 Rsa1.0_00135.1_g00029.1 Rsa1.0_00139.1_g00045.1 Rsa1.0_00160.1_g00026.1 Rsa1.0_00172.1_g00011.1 Rsa1.0_00183.1_g00012.1 Rsa1.0_00188.1_g00007.1 Rsa1.0_00190.1_g00044.1 Rsa1.0_00190.1_g00045.1 Rsa1.0_00196.1_g00008.1 Rsa1.0_00196.1_g00009.1 Rsa1.0_00198.1_g00038.1 Rsa1.0_00198.1_g00039.1 Rsa1.0_00204.1_g00027.1 Rsa1.0_00204.1_g00028.1 Rsa1.0_00248.1_g00027.1 Rsa1.0_00251.1_g00009.1 Rsa1.0_00251.1_g00010.1 Rsa1.0_00262.1_g00019.1 Rsa1.0_00263.1_g00020.1 Rsa1.0_00273.1_g00027.1 Rsa1.0_00300.1_g00005.1 Rsa1.0_00300.1_g00006.1 Rsa1.0_00305.1_g00007.1 Rsa1.0_00313.1_g00003.1
Rsa1.0_00313.1_g00004.1 Rsa1.0_00319.1_g00003.1 Rsa1.0_00324.1_g00021.1 Rsa1.0_00341.1_g00035.1 Rsa1.0_00354.1_g00012.1 Rsa1.0_00367.1_g00014.1 Rsa1.0_00427.1_g00011.1 Rsa1.0_00469.1_g00008.1 Rsa1.0_00476.1_g00041.1 Rsa1.0_00485.1_g00012.1 Rsa1.0_00505.1_g00014.1 Rsa1.0_00537.1_g00015.1 Rsa1.0_00541.1_g00013.1 Rsa1.0_00549.1_g00007.1 Rsa1.0_00551.1_g00006.1 Rsa1.0_00551.1_g00007.1 Rsa1.0_00566.1_g00013.1 Rsa1.0_00620.1_g00014.1 Rsa1.0_00625.1_g00007.1 Rsa1.0_00630.1_g00023.1 Rsa1.0_00639.1_g00013.1 Rsa1.0_00657.1_g00012.1 Rsa1.0_00657.1_g00013.1 Rsa1.0_00690.1_g00002.1 Rsa1.0_00716.1_g00008.1
Rsa1.0_00741.1_g00005.1 Rsa1.0_00741.1_g00013.1 Rsa1.0_00748.1_g00016.1 Rsa1.0_00751.1_g00006.1 Rsa1.0_00782.1_g00006.1 Rsa1.0_00789.1_g00011.1 Rsa1.0_00816.1_g00024.1 Rsa1.0_00816.1_g00036.1 Rsa1.0_00825.1_g00004.1 Rsa1.0_00825.1_g00005.1 Rsa1.0_00903.1_g00007.1 Rsa1.0_00905.1_g00007.1 Rsa1.0_00910.1_g00008.1 Rsa1.0_00911.1_g00006.1 Rsa1.0_00915.1_g00022.1 Rsa1.0_00924.1_g00006.1 Rsa1.0_01016.1_g00005.1 Rsa1.0_01016.1_g00006.1 Rsa1.0_01043.1_g00004.1 Rsa1.0_01117.1_g00006.1 Rsa1.0_01117.1_g00007.1 Rsa1.0_01138.1_g00001.1 Rsa1.0_01157.1_g00006.1 Rsa1.0_01172.1_g00010.1 Rsa1.0_01182.1_g00005.1
Rsa1.0_01182.1_g00006.1 Rsa1.0_01183.1_g00003.1 Rsa1.0_01185.1_g00006.1 Rsa1.0_01187.1_g00007.1 Rsa1.0_01292.1_g00006.1 Rsa1.0_01338.1_g00012.1 Rsa1.0_01350.1_g00003.1 Rsa1.0_01400.1_g00002.1 Rsa1.0_01401.1_g00008.1 Rsa1.0_01408.1_g00006.1 Rsa1.0_01411.1_g00005.1 Rsa1.0_01416.1_g00003.1 Rsa1.0_01458.1_g00008.1 Rsa1.0_01458.1_g00009.1 Rsa1.0_01473.1_g00007.1 Rsa1.0_01491.1_g00005.1 Rsa1.0_01526.1_g00008.1 Rsa1.0_01600.1_g00003.1 Rsa1.0_01606.1_g00004.1 Rsa1.0_01648.1_g00005.1 Rsa1.0_01648.1_g00008.1 Rsa1.0_01651.1_g00001.1 Rsa1.0_01771.1_g00005.1 Rsa1.0_01850.1_g00002.1 Rsa1.0_01850.1_g00003.1
Rsa1.0_01931.1_g00004.1 Rsa1.0_01954.1_g00002.1 Rsa1.0_01968.1_g00001.1 Rsa1.0_02000.1_g00004.1 Rsa1.0_02000.1_g00005.1 Rsa1.0_02012.1_g00005.1 Rsa1.0_02028.1_g00007.1 Rsa1.0_02043.1_g00010.1 Rsa1.0_02168.1_g00001.1 Rsa1.0_02244.1_g00004.1 Rsa1.0_02333.1_g00001.1 Rsa1.0_02346.1_g00004.1 Rsa1.0_02454.1_g00004.1 Rsa1.0_02473.1_g00005.1 Rsa1.0_02505.1_g00006.1 Rsa1.0_02505.1_g00007.1 Rsa1.0_02581.1_g00007.1 Rsa1.0_02601.1_g00001.1 Rsa1.0_02671.1_g00001.1 Rsa1.0_02781.1_g00001.1 Rsa1.0_02868.1_g00002.1 Rsa1.0_02931.1_g00004.1 Rsa1.0_03037.1_g00004.1 Rsa1.0_03044.1_g00001.1 Rsa1.0_03068.1_g00001.1
Rsa1.0_03101.1_g00002.1 Rsa1.0_03113.1_g00003.1 Rsa1.0_03146.1_g00005.1 Rsa1.0_03191.1_g00009.1 Rsa1.0_03191.1_g00010.1 Rsa1.0_03264.1_g00006.1 Rsa1.0_03323.1_g00001.1 Rsa1.0_03460.1_g00001.1 Rsa1.0_03741.1_g00003.1 Rsa1.0_03775.1_g00001.1 Rsa1.0_03913.1_g00002.1 Rsa1.0_04028.1_g00001.1 Rsa1.0_04079.1_g00001.1 Rsa1.0_04226.1_g00003.1 Rsa1.0_04389.1_g00002.1 Rsa1.0_04395.1_g00002.1 Rsa1.0_04395.1_g00003.1 Rsa1.0_04396.1_g00005.1 Rsa1.0_04534.1_g00001.1 Rsa1.0_04664.1_g00001.1 Rsa1.0_04848.1_g00001.1 Rsa1.0_04851.1_g00001.1 Rsa1.0_04887.1_g00001.1 Rsa1.0_04887.1_g00002.1 Rsa1.0_04968.1_g00002.1
Rsa1.0_05418.1_g00001.1 Rsa1.0_05482.1_g00002.1 Rsa1.0_05676.1_g00002.1 Rsa1.0_05934.1_g00004.1 Rsa1.0_05974.1_g00002.1 Rsa1.0_06073.1_g00002.1 Rsa1.0_06124.1_g00001.1 Rsa1.0_06561.1_g00001.1 Rsa1.0_06631.1_g00002.1 Rsa1.0_06803.1_g00001.1

Targets with a motif in a conserved element (825):
Rsa1.0_00001.1_g00067.1 Rsa1.0_00001.1_g00069.1 Rsa1.0_00005.1_g00015.1 Rsa1.0_00006.1_g00043.1 Rsa1.0_00006.1_g00044.1 Rsa1.0_00006.1_g00062.1 Rsa1.0_00007.1_g00009.1 Rsa1.0_00008.1_g00023.1 Rsa1.0_00008.1_g00024.1 Rsa1.0_00008.1_g00035.1 Rsa1.0_00008.1_g00069.1 Rsa1.0_00009.1_g00063.1 Rsa1.0_00010.1_g00004.1 Rsa1.0_00012.1_g00023.1 Rsa1.0_00013.1_g00031.1 Rsa1.0_00013.1_g00038.1 Rsa1.0_00014.1_g00004.1 Rsa1.0_00015.1_g00021.1 Rsa1.0_00017.1_g00007.1 Rsa1.0_00017.1_g00023.1 Rsa1.0_00018.1_g00030.1 Rsa1.0_00018.1_g00034.1 Rsa1.0_00019.1_g00027.1 Rsa1.0_00019.1_g00056.1 Rsa1.0_00019.1_g00058.1
Rsa1.0_00019.1_g00070.1 Rsa1.0_00020.1_g00042.1 Rsa1.0_00024.1_g00021.1 Rsa1.0_00024.1_g00022.1 Rsa1.0_00025.1_g00009.1 Rsa1.0_00025.1_g00024.1 Rsa1.0_00025.1_g00030.1 Rsa1.0_00027.1_g00024.1 Rsa1.0_00027.1_g00057.1 Rsa1.0_00030.1_g00020.1 Rsa1.0_00030.1_g00034.1 Rsa1.0_00030.1_g00043.1 Rsa1.0_00031.1_g00014.1 Rsa1.0_00031.1_g00041.1 Rsa1.0_00033.1_g00004.1 Rsa1.0_00033.1_g00036.1 Rsa1.0_00033.1_g00056.1 Rsa1.0_00034.1_g00011.1 Rsa1.0_00034.1_g00014.1 Rsa1.0_00037.1_g00002.1 Rsa1.0_00037.1_g00032.1 Rsa1.0_00037.1_g00049.1 Rsa1.0_00038.1_g00034.1 Rsa1.0_00040.1_g00023.1 Rsa1.0_00040.1_g00030.1
Rsa1.0_00040.1_g00050.1 Rsa1.0_00040.1_g00061.1 Rsa1.0_00044.1_g00035.1 Rsa1.0_00044.1_g00036.1 Rsa1.0_00044.1_g00037.1 Rsa1.0_00044.1_g00041.1 Rsa1.0_00047.1_g00027.1 Rsa1.0_00050.1_g00007.1 Rsa1.0_00053.1_g00017.1 Rsa1.0_00054.1_g00005.1 Rsa1.0_00055.1_g00006.1 Rsa1.0_00055.1_g00007.1 Rsa1.0_00055.1_g00019.1 Rsa1.0_00055.1_g00023.1 Rsa1.0_00055.1_g00036.1 Rsa1.0_00056.1_g00014.1 Rsa1.0_00056.1_g00053.1 Rsa1.0_00056.1_g00066.1 Rsa1.0_00056.1_g00069.1 Rsa1.0_00058.1_g00023.1 Rsa1.0_00064.1_g00035.1 Rsa1.0_00064.1_g00040.1 Rsa1.0_00065.1_g00009.1 Rsa1.0_00065.1_g00011.1 Rsa1.0_00065.1_g00073.1
Rsa1.0_00066.1_g00005.1 Rsa1.0_00066.1_g00006.1 Rsa1.0_00067.1_g00017.1 Rsa1.0_00067.1_g00029.1 Rsa1.0_00067.1_g00052.1 Rsa1.0_00067.1_g00064.1 Rsa1.0_00068.1_g00013.1 Rsa1.0_00069.1_g00002.1 Rsa1.0_00069.1_g00006.1 Rsa1.0_00069.1_g00037.1 Rsa1.0_00071.1_g00015.1 Rsa1.0_00071.1_g00021.1 Rsa1.0_00071.1_g00034.1 Rsa1.0_00071.1_g00047.1 Rsa1.0_00073.1_g00027.1 Rsa1.0_00075.1_g00022.1 Rsa1.0_00087.1_g00012.1 Rsa1.0_00087.1_g00026.1 Rsa1.0_00087.1_g00027.1 Rsa1.0_00087.1_g00060.1 Rsa1.0_00087.1_g00069.1 Rsa1.0_00087.1_g00104.1 Rsa1.0_00087.1_g00107.1 Rsa1.0_00087.1_g00112.1 Rsa1.0_00088.1_g00026.1
Rsa1.0_00088.1_g00030.1 Rsa1.0_00092.1_g00008.1 Rsa1.0_00092.1_g00034.1 Rsa1.0_00092.1_g00035.1 Rsa1.0_00093.1_g00011.1 Rsa1.0_00094.1_g00031.1 Rsa1.0_00095.1_g00008.1 Rsa1.0_00096.1_g00014.1 Rsa1.0_00096.1_g00023.1 Rsa1.0_00096.1_g00028.1 Rsa1.0_00101.1_g00036.1 Rsa1.0_00101.1_g00053.1 Rsa1.0_00107.1_g00011.1 Rsa1.0_00107.1_g00059.1 Rsa1.0_00107.1_g00060.1 Rsa1.0_00108.1_g00019.1 Rsa1.0_00108.1_g00078.1 Rsa1.0_00110.1_g00019.1 Rsa1.0_00110.1_g00026.1 Rsa1.0_00111.1_g00053.1 Rsa1.0_00112.1_g00016.1 Rsa1.0_00112.1_g00017.1 Rsa1.0_00112.1_g00032.1 Rsa1.0_00113.1_g00004.1 Rsa1.0_00115.1_g00010.1
Rsa1.0_00115.1_g00021.1 Rsa1.0_00115.1_g00022.1 Rsa1.0_00116.1_g00003.1 Rsa1.0_00116.1_g00037.1 Rsa1.0_00119.1_g00021.1 Rsa1.0_00119.1_g00035.1 Rsa1.0_00121.1_g00001.1 Rsa1.0_00121.1_g00023.1 Rsa1.0_00122.1_g00025.1 Rsa1.0_00123.1_g00056.1 Rsa1.0_00123.1_g00057.1 Rsa1.0_00123.1_g00065.1 Rsa1.0_00127.1_g00019.1 Rsa1.0_00127.1_g00033.1 Rsa1.0_00128.1_g00010.1 Rsa1.0_00128.1_g00011.1 Rsa1.0_00129.1_g00008.1 Rsa1.0_00130.1_g00016.1 Rsa1.0_00131.1_g00022.1 Rsa1.0_00131.1_g00045.1 Rsa1.0_00131.1_g00051.1 Rsa1.0_00131.1_g00069.1 Rsa1.0_00134.1_g00019.1 Rsa1.0_00136.1_g00018.1 Rsa1.0_00137.1_g00017.1
Rsa1.0_00142.1_g00016.1 Rsa1.0_00144.1_g00002.1 Rsa1.0_00149.1_g00019.1 Rsa1.0_00156.1_g00028.1 Rsa1.0_00165.1_g00006.1 Rsa1.0_00165.1_g00007.1 Rsa1.0_00165.1_g00011.1 Rsa1.0_00166.1_g00008.1 Rsa1.0_00166.1_g00011.1 Rsa1.0_00166.1_g00012.1 Rsa1.0_00168.1_g00008.1 Rsa1.0_00171.1_g00018.1 Rsa1.0_00175.1_g00003.1 Rsa1.0_00175.1_g00009.1 Rsa1.0_00178.1_g00007.1 Rsa1.0_00178.1_g00008.1 Rsa1.0_00178.1_g00009.1 Rsa1.0_00178.1_g00011.1 Rsa1.0_00178.1_g00012.1 Rsa1.0_00179.1_g00011.1 Rsa1.0_00179.1_g00041.1 Rsa1.0_00181.1_g00028.1 Rsa1.0_00186.1_g00009.1 Rsa1.0_00186.1_g00011.1 Rsa1.0_00187.1_g00002.1
Rsa1.0_00191.1_g00001.1 Rsa1.0_00194.1_g00003.1 Rsa1.0_00194.1_g00008.1 Rsa1.0_00198.1_g00027.1 Rsa1.0_00198.1_g00028.1 Rsa1.0_00199.1_g00033.1 Rsa1.0_00201.1_g00036.1 Rsa1.0_00202.1_g00001.1 Rsa1.0_00203.1_g00002.1 Rsa1.0_00204.1_g00013.1 Rsa1.0_00204.1_g00018.1 Rsa1.0_00205.1_g00033.1 Rsa1.0_00206.1_g00007.1 Rsa1.0_00207.1_g00010.1 Rsa1.0_00212.1_g00006.1 Rsa1.0_00213.1_g00028.1 Rsa1.0_00214.1_g00008.1 Rsa1.0_00215.1_g00009.1 Rsa1.0_00216.1_g00005.1 Rsa1.0_00217.1_g00011.1 Rsa1.0_00221.1_g00009.1 Rsa1.0_00222.1_g00025.1 Rsa1.0_00226.1_g00009.1 Rsa1.0_00230.1_g00016.1 Rsa1.0_00230.1_g00017.1
Rsa1.0_00231.1_g00007.1 Rsa1.0_00231.1_g00015.1 Rsa1.0_00233.1_g00001.1 Rsa1.0_00233.1_g00002.1 Rsa1.0_00234.1_g00011.1 Rsa1.0_00237.1_g00001.1 Rsa1.0_00237.1_g00002.1 Rsa1.0_00244.1_g00012.1 Rsa1.0_00246.1_g00004.1 Rsa1.0_00246.1_g00020.1 Rsa1.0_00250.1_g00015.1 Rsa1.0_00251.1_g00047.1 Rsa1.0_00252.1_g00022.1 Rsa1.0_00253.1_g00026.1 Rsa1.0_00269.1_g00031.1 Rsa1.0_00271.1_g00021.1 Rsa1.0_00273.1_g00036.1 Rsa1.0_00285.1_g00006.1 Rsa1.0_00288.1_g00005.1 Rsa1.0_00288.1_g00020.1 Rsa1.0_00288.1_g00021.1 Rsa1.0_00294.1_g00017.1 Rsa1.0_00302.1_g00018.1 Rsa1.0_00303.1_g00001.1 Rsa1.0_00304.1_g00002.1
Rsa1.0_00305.1_g00004.1 Rsa1.0_00308.1_g00016.1 Rsa1.0_00320.1_g00006.1 Rsa1.0_00321.1_g00003.1 Rsa1.0_00321.1_g00013.1 Rsa1.0_00324.1_g00029.1 Rsa1.0_00327.1_g00021.1 Rsa1.0_00327.1_g00022.1 Rsa1.0_00329.1_g00007.1 Rsa1.0_00329.1_g00041.1 Rsa1.0_00329.1_g00042.1 Rsa1.0_00332.1_g00009.1 Rsa1.0_00333.1_g00018.1 Rsa1.0_00335.1_g00023.1 Rsa1.0_00336.1_g00018.1 Rsa1.0_00339.1_g00006.1 Rsa1.0_00339.1_g00007.1 Rsa1.0_00341.1_g00003.1 Rsa1.0_00341.1_g00011.1 Rsa1.0_00341.1_g00026.1 Rsa1.0_00341.1_g00039.1 Rsa1.0_00345.1_g00003.1 Rsa1.0_00346.1_g00011.1 Rsa1.0_00347.1_g00010.1 Rsa1.0_00350.1_g00009.1
Rsa1.0_00350.1_g00011.1 Rsa1.0_00350.1_g00014.1 Rsa1.0_00350.1_g00016.1 Rsa1.0_00351.1_g00025.1 Rsa1.0_00353.1_g00004.1 Rsa1.0_00354.1_g00011.1 Rsa1.0_00358.1_g00006.1 Rsa1.0_00359.1_g00007.1 Rsa1.0_00361.1_g00013.1 Rsa1.0_00362.1_g00019.1 Rsa1.0_00363.1_g00002.1 Rsa1.0_00365.1_g00015.1 Rsa1.0_00374.1_g00019.1 Rsa1.0_00376.1_g00017.1 Rsa1.0_00382.1_g00016.1 Rsa1.0_00383.1_g00002.1 Rsa1.0_00383.1_g00013.1 Rsa1.0_00383.1_g00019.1 Rsa1.0_00383.1_g00026.1 Rsa1.0_00385.1_g00004.1 Rsa1.0_00386.1_g00022.1 Rsa1.0_00387.1_g00002.1 Rsa1.0_00387.1_g00004.1 Rsa1.0_00390.1_g00003.1 Rsa1.0_00392.1_g00014.1
Rsa1.0_00394.1_g00025.1 Rsa1.0_00394.1_g00026.1 Rsa1.0_00397.1_g00008.1 Rsa1.0_00401.1_g00011.1 Rsa1.0_00402.1_g00004.1 Rsa1.0_00414.1_g00025.1 Rsa1.0_00415.1_g00012.1 Rsa1.0_00416.1_g00003.1 Rsa1.0_00419.1_g00021.1 Rsa1.0_00421.1_g00014.1 Rsa1.0_00427.1_g00004.1 Rsa1.0_00435.1_g00007.1 Rsa1.0_00437.1_g00003.1 Rsa1.0_00451.1_g00020.1 Rsa1.0_00451.1_g00034.1 Rsa1.0_00453.1_g00011.1 Rsa1.0_00453.1_g00013.1 Rsa1.0_00457.1_g00036.1 Rsa1.0_00457.1_g00037.1 Rsa1.0_00457.1_g00038.1 Rsa1.0_00458.1_g00010.1 Rsa1.0_00464.1_g00002.1 Rsa1.0_00466.1_g00011.1 Rsa1.0_00468.1_g00001.1 Rsa1.0_00468.1_g00002.1
Rsa1.0_00471.1_g00021.1 Rsa1.0_00472.1_g00015.1 Rsa1.0_00472.1_g00016.1 Rsa1.0_00482.1_g00003.1 Rsa1.0_00482.1_g00008.1 Rsa1.0_00483.1_g00009.1 Rsa1.0_00497.1_g00012.1 Rsa1.0_00503.1_g00018.1 Rsa1.0_00505.1_g00017.1 Rsa1.0_00507.1_g00008.1 Rsa1.0_00507.1_g00009.1 Rsa1.0_00512.1_g00005.1 Rsa1.0_00512.1_g00016.1 Rsa1.0_00514.1_g00001.1 Rsa1.0_00514.1_g00004.1 Rsa1.0_00519.1_g00007.1 Rsa1.0_00522.1_g00019.1 Rsa1.0_00524.1_g00009.1 Rsa1.0_00524.1_g00024.1 Rsa1.0_00525.1_g00014.1 Rsa1.0_00525.1_g00017.1 Rsa1.0_00526.1_g00015.1 Rsa1.0_00526.1_g00016.1 Rsa1.0_00542.1_g00006.1 Rsa1.0_00542.1_g00007.1
Rsa1.0_00543.1_g00013.1 Rsa1.0_00543.1_g00014.1 Rsa1.0_00545.1_g00009.1 Rsa1.0_00545.1_g00010.1 Rsa1.0_00546.1_g00002.1 Rsa1.0_00546.1_g00003.1 Rsa1.0_00549.1_g00003.1 Rsa1.0_00556.1_g00013.1 Rsa1.0_00566.1_g00006.1 Rsa1.0_00570.1_g00002.1 Rsa1.0_00575.1_g00006.1 Rsa1.0_00575.1_g00011.1 Rsa1.0_00576.1_g00001.1 Rsa1.0_00576.1_g00013.1 Rsa1.0_00577.1_g00024.1 Rsa1.0_00577.1_g00025.1 Rsa1.0_00580.1_g00008.1 Rsa1.0_00580.1_g00009.1 Rsa1.0_00580.1_g00017.1 Rsa1.0_00582.1_g00007.1 Rsa1.0_00582.1_g00011.1 Rsa1.0_00582.1_g00018.1 Rsa1.0_00582.1_g00019.1 Rsa1.0_00591.1_g00004.1 Rsa1.0_00601.1_g00009.1
Rsa1.0_00602.1_g00013.1 Rsa1.0_00618.1_g00008.1 Rsa1.0_00622.1_g00002.1 Rsa1.0_00622.1_g00003.1 Rsa1.0_00624.1_g00004.1 Rsa1.0_00626.1_g00007.1 Rsa1.0_00627.1_g00004.1 Rsa1.0_00627.1_g00005.1 Rsa1.0_00627.1_g00008.1 Rsa1.0_00628.1_g00014.1 Rsa1.0_00628.1_g00025.1 Rsa1.0_00629.1_g00011.1 Rsa1.0_00632.1_g00025.1 Rsa1.0_00632.1_g00026.1 Rsa1.0_00638.1_g00009.1 Rsa1.0_00641.1_g00007.1 Rsa1.0_00642.1_g00017.1 Rsa1.0_00642.1_g00018.1 Rsa1.0_00642.1_g00023.1 Rsa1.0_00646.1_g00005.1 Rsa1.0_00653.1_g00011.1 Rsa1.0_00655.1_g00015.1 Rsa1.0_00658.1_g00004.1 Rsa1.0_00662.1_g00021.1 Rsa1.0_00663.1_g00010.1
Rsa1.0_00670.1_g00007.1 Rsa1.0_00671.1_g00011.1 Rsa1.0_00672.1_g00007.1 Rsa1.0_00676.1_g00001.1 Rsa1.0_00688.1_g00001.1 Rsa1.0_00688.1_g00005.1 Rsa1.0_00689.1_g00003.1 Rsa1.0_00693.1_g00009.1 Rsa1.0_00697.1_g00005.1 Rsa1.0_00697.1_g00006.1 Rsa1.0_00705.1_g00003.1 Rsa1.0_00706.1_g00019.1 Rsa1.0_00706.1_g00020.1 Rsa1.0_00708.1_g00004.1 Rsa1.0_00711.1_g00013.1 Rsa1.0_00712.1_g00006.1 Rsa1.0_00720.1_g00013.1 Rsa1.0_00722.1_g00019.1 Rsa1.0_00732.1_g00014.1 Rsa1.0_00734.1_g00013.1 Rsa1.0_00737.1_g00002.1 Rsa1.0_00758.1_g00005.1 Rsa1.0_00779.1_g00003.1 Rsa1.0_00785.1_g00010.1 Rsa1.0_00785.1_g00011.1
Rsa1.0_00796.1_g00013.1 Rsa1.0_00798.1_g00009.1 Rsa1.0_00811.1_g00004.1 Rsa1.0_00816.1_g00034.1 Rsa1.0_00821.1_g00002.1 Rsa1.0_00821.1_g00003.1 Rsa1.0_00826.1_g00014.1 Rsa1.0_00826.1_g00015.1 Rsa1.0_00833.1_g00001.1 Rsa1.0_00837.1_g00006.1 Rsa1.0_00838.1_g00011.1 Rsa1.0_00853.1_g00001.1 Rsa1.0_00856.1_g00003.1 Rsa1.0_00860.1_g00006.1 Rsa1.0_00867.1_g00009.1 Rsa1.0_00868.1_g00008.1 Rsa1.0_00869.1_g00009.1 Rsa1.0_00869.1_g00010.1 Rsa1.0_00873.1_g00003.1 Rsa1.0_00876.1_g00007.1 Rsa1.0_00877.1_g00005.1 Rsa1.0_00882.1_g00004.1 Rsa1.0_00884.1_g00004.1 Rsa1.0_00891.1_g00009.1 Rsa1.0_00896.1_g00001.1
Rsa1.0_00896.1_g00007.1 Rsa1.0_00899.1_g00007.1 Rsa1.0_00906.1_g00002.1 Rsa1.0_00911.1_g00004.1 Rsa1.0_00916.1_g00006.1 Rsa1.0_00920.1_g00017.1 Rsa1.0_00935.1_g00003.1 Rsa1.0_00939.1_g00006.1 Rsa1.0_00951.1_g00011.1 Rsa1.0_00959.1_g00006.1 Rsa1.0_00964.1_g00016.1 Rsa1.0_00977.1_g00010.1 Rsa1.0_00991.1_g00022.1 Rsa1.0_00991.1_g00023.1 Rsa1.0_01001.1_g00003.1 Rsa1.0_01017.1_g00005.1 Rsa1.0_01023.1_g00001.1 Rsa1.0_01023.1_g00002.1 Rsa1.0_01023.1_g00003.1 Rsa1.0_01023.1_g00008.1 Rsa1.0_01023.1_g00009.1 Rsa1.0_01043.1_g00007.1 Rsa1.0_01046.1_g00004.1 Rsa1.0_01046.1_g00011.1 Rsa1.0_01046.1_g00015.1
Rsa1.0_01054.1_g00008.1 Rsa1.0_01077.1_g00004.1 Rsa1.0_01077.1_g00008.1 Rsa1.0_01078.1_g00010.1 Rsa1.0_01081.1_g00002.1 Rsa1.0_01081.1_g00003.1 Rsa1.0_01092.1_g00013.1 Rsa1.0_01117.1_g00009.1 Rsa1.0_01117.1_g00010.1 Rsa1.0_01118.1_g00003.1 Rsa1.0_01130.1_g00007.1 Rsa1.0_01137.1_g00007.1 Rsa1.0_01143.1_g00007.1 Rsa1.0_01144.1_g00005.1 Rsa1.0_01146.1_g00001.1 Rsa1.0_01146.1_g00006.1 Rsa1.0_01146.1_g00007.1 Rsa1.0_01146.1_g00008.1 Rsa1.0_01148.1_g00010.1 Rsa1.0_01149.1_g00013.1 Rsa1.0_01156.1_g00011.1 Rsa1.0_01166.1_g00005.1 Rsa1.0_01166.1_g00008.1 Rsa1.0_01173.1_g00010.1 Rsa1.0_01182.1_g00022.1
Rsa1.0_01183.1_g00005.1 Rsa1.0_01183.1_g00006.1 Rsa1.0_01185.1_g00012.1 Rsa1.0_01198.1_g00011.1 Rsa1.0_01200.1_g00009.1 Rsa1.0_01203.1_g00001.1 Rsa1.0_01207.1_g00005.1 Rsa1.0_01218.1_g00003.1 Rsa1.0_01237.1_g00004.1 Rsa1.0_01244.1_g00005.1 Rsa1.0_01249.1_g00022.1 Rsa1.0_01278.1_g00008.1 Rsa1.0_01281.1_g00003.1 Rsa1.0_01295.1_g00010.1 Rsa1.0_01308.1_g00008.1 Rsa1.0_01308.1_g00009.1 Rsa1.0_01313.1_g00001.1 Rsa1.0_01323.1_g00005.1 Rsa1.0_01331.1_g00003.1 Rsa1.0_01333.1_g00004.1 Rsa1.0_01337.1_g00003.1 Rsa1.0_01338.1_g00004.1 Rsa1.0_01338.1_g00015.1 Rsa1.0_01352.1_g00006.1 Rsa1.0_01384.1_g00007.1
Rsa1.0_01396.1_g00003.1 Rsa1.0_01397.1_g00013.1 Rsa1.0_01397.1_g00014.1 Rsa1.0_01405.1_g00011.1 Rsa1.0_01408.1_g00004.1 Rsa1.0_01409.1_g00004.1 Rsa1.0_01411.1_g00004.1 Rsa1.0_01419.1_g00008.1 Rsa1.0_01422.1_g00009.1 Rsa1.0_01425.1_g00005.1 Rsa1.0_01434.1_g00007.1 Rsa1.0_01440.1_g00009.1 Rsa1.0_01449.1_g00007.1 Rsa1.0_01452.1_g00007.1 Rsa1.0_01452.1_g00010.1 Rsa1.0_01453.1_g00006.1 Rsa1.0_01485.1_g00007.1 Rsa1.0_01492.1_g00008.1 Rsa1.0_01495.1_g00006.1 Rsa1.0_01495.1_g00007.1 Rsa1.0_01500.1_g00002.1 Rsa1.0_01511.1_g00006.1 Rsa1.0_01512.1_g00007.1 Rsa1.0_01521.1_g00015.1 Rsa1.0_01521.1_g00016.1
Rsa1.0_01527.1_g00003.1 Rsa1.0_01559.1_g00010.1 Rsa1.0_01560.1_g00005.1 Rsa1.0_01574.1_g00001.1 Rsa1.0_01574.1_g00002.1 Rsa1.0_01581.1_g00006.1 Rsa1.0_01591.1_g00015.1 Rsa1.0_01602.1_g00006.1 Rsa1.0_01616.1_g00005.1 Rsa1.0_01626.1_g00005.1 Rsa1.0_01639.1_g00007.1 Rsa1.0_01651.1_g00007.1 Rsa1.0_01661.1_g00004.1 Rsa1.0_01662.1_g00007.1 Rsa1.0_01666.1_g00002.1 Rsa1.0_01679.1_g00003.1 Rsa1.0_01693.1_g00002.1 Rsa1.0_01696.1_g00019.1 Rsa1.0_01717.1_g00001.1 Rsa1.0_01719.1_g00001.1 Rsa1.0_01719.1_g00004.1 Rsa1.0_01722.1_g00006.1 Rsa1.0_01740.1_g00007.1 Rsa1.0_01749.1_g00006.1 Rsa1.0_01763.1_g00001.1
Rsa1.0_01763.1_g00005.1 Rsa1.0_01768.1_g00009.1 Rsa1.0_01769.1_g00006.1 Rsa1.0_01772.1_g00001.1 Rsa1.0_01779.1_g00006.1 Rsa1.0_01806.1_g00006.1 Rsa1.0_01827.1_g00005.1 Rsa1.0_01838.1_g00007.1 Rsa1.0_01853.1_g00003.1 Rsa1.0_01857.1_g00008.1 Rsa1.0_01865.1_g00008.1 Rsa1.0_01873.1_g00002.1 Rsa1.0_01876.1_g00004.1 Rsa1.0_01883.1_g00006.1 Rsa1.0_01883.1_g00008.1 Rsa1.0_01883.1_g00009.1 Rsa1.0_01889.1_g00005.1 Rsa1.0_01895.1_g00004.1 Rsa1.0_01899.1_g00006.1 Rsa1.0_01925.1_g00003.1 Rsa1.0_01926.1_g00003.1 Rsa1.0_01926.1_g00004.1 Rsa1.0_01943.1_g00003.1 Rsa1.0_01947.1_g00002.1 Rsa1.0_01949.1_g00001.1
Rsa1.0_01955.1_g00006.1 Rsa1.0_01958.1_g00012.1 Rsa1.0_01966.1_g00001.1 Rsa1.0_01966.1_g00005.1 Rsa1.0_01975.1_g00011.1 Rsa1.0_01976.1_g00006.1 Rsa1.0_01981.1_g00005.1 Rsa1.0_01985.1_g00004.1 Rsa1.0_01988.1_g00001.1 Rsa1.0_01992.1_g00004.1 Rsa1.0_01992.1_g00005.1 Rsa1.0_01996.1_g00001.1 Rsa1.0_01996.1_g00003.1 Rsa1.0_01998.1_g00004.1 Rsa1.0_02005.1_g00005.1 Rsa1.0_02008.1_g00007.1 Rsa1.0_02020.1_g00019.1 Rsa1.0_02036.1_g00003.1 Rsa1.0_02039.1_g00004.1 Rsa1.0_02040.1_g00004.1 Rsa1.0_02043.1_g00012.1 Rsa1.0_02068.1_g00006.1 Rsa1.0_02126.1_g00002.1 Rsa1.0_02155.1_g00006.1 Rsa1.0_02157.1_g00003.1
Rsa1.0_02157.1_g00012.1 Rsa1.0_02173.1_g00007.1 Rsa1.0_02179.1_g00004.1 Rsa1.0_02185.1_g00003.1 Rsa1.0_02196.1_g00005.1 Rsa1.0_02199.1_g00004.1 Rsa1.0_02204.1_g00002.1 Rsa1.0_02209.1_g00005.1 Rsa1.0_02212.1_g00009.1 Rsa1.0_02213.1_g00004.1 Rsa1.0_02224.1_g00002.1 Rsa1.0_02244.1_g00003.1 Rsa1.0_02248.1_g00009.1 Rsa1.0_02313.1_g00001.1 Rsa1.0_02314.1_g00004.1 Rsa1.0_02314.1_g00005.1 Rsa1.0_02319.1_g00006.1 Rsa1.0_02320.1_g00002.1 Rsa1.0_02343.1_g00001.1 Rsa1.0_02346.1_g00005.1 Rsa1.0_02356.1_g00001.1 Rsa1.0_02365.1_g00002.1 Rsa1.0_02365.1_g00007.1 Rsa1.0_02371.1_g00003.1 Rsa1.0_02375.1_g00002.1
Rsa1.0_02388.1_g00005.1 Rsa1.0_02407.1_g00004.1 Rsa1.0_02462.1_g00003.1 Rsa1.0_02467.1_g00005.1 Rsa1.0_02474.1_g00002.1 Rsa1.0_02477.1_g00003.1 Rsa1.0_02492.1_g00003.1 Rsa1.0_02499.1_g00008.1 Rsa1.0_02499.1_g00009.1 Rsa1.0_02505.1_g00010.1 Rsa1.0_02516.1_g00003.1 Rsa1.0_02527.1_g00005.1 Rsa1.0_02561.1_g00006.1 Rsa1.0_02575.1_g00006.1 Rsa1.0_02588.1_g00002.1 Rsa1.0_02588.1_g00003.1 Rsa1.0_02588.1_g00008.1 Rsa1.0_02592.1_g00001.1 Rsa1.0_02593.1_g00006.1 Rsa1.0_02593.1_g00007.1 Rsa1.0_02642.1_g00004.1 Rsa1.0_02643.1_g00001.1 Rsa1.0_02667.1_g00003.1 Rsa1.0_02672.1_g00003.1 Rsa1.0_02692.1_g00001.1
Rsa1.0_02728.1_g00003.1 Rsa1.0_02728.1_g00006.1 Rsa1.0_02730.1_g00003.1 Rsa1.0_02735.1_g00003.1 Rsa1.0_02774.1_g00005.1 Rsa1.0_02786.1_g00003.1 Rsa1.0_02816.1_g00004.1 Rsa1.0_02820.1_g00001.1 Rsa1.0_02852.1_g00003.1 Rsa1.0_02867.1_g00003.1 Rsa1.0_02896.1_g00004.1 Rsa1.0_02896.1_g00005.1 Rsa1.0_02910.1_g00005.1 Rsa1.0_02913.1_g00004.1 Rsa1.0_02916.1_g00003.1 Rsa1.0_02922.1_g00001.1 Rsa1.0_02928.1_g00004.1 Rsa1.0_02943.1_g00002.1 Rsa1.0_02944.1_g00002.1 Rsa1.0_02955.1_g00004.1 Rsa1.0_02985.1_g00005.1 Rsa1.0_03003.1_g00005.1 Rsa1.0_03015.1_g00002.1 Rsa1.0_03019.1_g00001.1 Rsa1.0_03019.1_g00003.1
Rsa1.0_03019.1_g00004.1 Rsa1.0_03028.1_g00002.1 Rsa1.0_03037.1_g00006.1 Rsa1.0_03100.1_g00003.1 Rsa1.0_03100.1_g00004.1 Rsa1.0_03105.1_g00002.1 Rsa1.0_03125.1_g00007.1 Rsa1.0_03138.1_g00004.1 Rsa1.0_03158.1_g00003.1 Rsa1.0_03258.1_g00003.1 Rsa1.0_03258.1_g00004.1 Rsa1.0_03271.1_g00003.1 Rsa1.0_03280.1_g00001.1 Rsa1.0_03292.1_g00002.1 Rsa1.0_03294.1_g00006.1 Rsa1.0_03302.1_g00005.1 Rsa1.0_03319.1_g00002.1 Rsa1.0_03378.1_g00005.1 Rsa1.0_03391.1_g00003.1 Rsa1.0_03406.1_g00002.1 Rsa1.0_03412.1_g00004.1 Rsa1.0_03434.1_g00006.1 Rsa1.0_03448.1_g00006.1 Rsa1.0_03482.1_g00003.1 Rsa1.0_03506.1_g00004.1
Rsa1.0_03513.1_g00002.1 Rsa1.0_03534.1_g00001.1 Rsa1.0_03572.1_g00005.1 Rsa1.0_03601.1_g00004.1 Rsa1.0_03606.1_g00002.1 Rsa1.0_03626.1_g00001.1 Rsa1.0_03634.1_g00009.1 Rsa1.0_03650.1_g00003.1 Rsa1.0_03650.1_g00004.1 Rsa1.0_03701.1_g00001.1 Rsa1.0_03713.1_g00003.1 Rsa1.0_03761.1_g00001.1 Rsa1.0_03766.1_g00003.1 Rsa1.0_03779.1_g00001.1 Rsa1.0_03811.1_g00001.1 Rsa1.0_03831.1_g00003.1 Rsa1.0_03834.1_g00004.1 Rsa1.0_03842.1_g00003.1 Rsa1.0_03849.1_g00002.1 Rsa1.0_03862.1_g00006.1 Rsa1.0_03953.1_g00003.1 Rsa1.0_03955.1_g00004.1 Rsa1.0_04004.1_g00004.1 Rsa1.0_04005.1_g00005.1 Rsa1.0_04063.1_g00002.1
Rsa1.0_04081.1_g00003.1 Rsa1.0_04107.1_g00002.1 Rsa1.0_04134.1_g00001.1 Rsa1.0_04134.1_g00002.1 Rsa1.0_04169.1_g00005.1 Rsa1.0_04178.1_g00004.1 Rsa1.0_04238.1_g00003.1 Rsa1.0_04242.1_g00002.1 Rsa1.0_04248.1_g00004.1 Rsa1.0_04266.1_g00002.1 Rsa1.0_04280.1_g00003.1 Rsa1.0_04286.1_g00002.1 Rsa1.0_04296.1_g00005.1 Rsa1.0_04311.1_g00003.1 Rsa1.0_04369.1_g00004.1 Rsa1.0_04379.1_g00003.1 Rsa1.0_04385.1_g00001.1 Rsa1.0_04398.1_g00001.1 Rsa1.0_04399.1_g00003.1 Rsa1.0_04561.1_g00001.1 Rsa1.0_04569.1_g00002.1 Rsa1.0_04573.1_g00004.1 Rsa1.0_04643.1_g00002.1 Rsa1.0_04651.1_g00002.1 Rsa1.0_04662.1_g00004.1
Rsa1.0_04670.1_g00003.1 Rsa1.0_04700.1_g00002.1 Rsa1.0_04776.1_g00003.1 Rsa1.0_04794.1_g00004.1 Rsa1.0_04835.1_g00004.1 Rsa1.0_04859.1_g00001.1 Rsa1.0_04876.1_g00004.1 Rsa1.0_04888.1_g00001.1 Rsa1.0_04894.1_g00003.1 Rsa1.0_04894.1_g00004.1 Rsa1.0_04944.1_g00001.1 Rsa1.0_04998.1_g00001.1 Rsa1.0_05043.1_g00002.1 Rsa1.0_05070.1_g00001.1 Rsa1.0_05072.1_g00003.1 Rsa1.0_05081.1_g00002.1 Rsa1.0_05081.1_g00003.1 Rsa1.0_05130.1_g00004.1 Rsa1.0_05217.1_g00002.1 Rsa1.0_05217.1_g00003.1 Rsa1.0_05353.1_g00002.1 Rsa1.0_05354.1_g00001.1 Rsa1.0_05387.1_g00003.1 Rsa1.0_05421.1_g00002.1 Rsa1.0_05482.1_g00004.1
Rsa1.0_05501.1_g00002.1 Rsa1.0_05509.1_g00005.1 Rsa1.0_05606.1_g00002.1 Rsa1.0_05669.1_g00001.1 Rsa1.0_05692.1_g00004.1 Rsa1.0_05695.1_g00003.1 Rsa1.0_05721.1_g00001.1 Rsa1.0_05733.1_g00001.1 Rsa1.0_05735.1_g00001.1 Rsa1.0_05749.1_g00002.1 Rsa1.0_05769.1_g00001.1 Rsa1.0_05804.1_g00003.1 Rsa1.0_05842.1_g00001.1 Rsa1.0_05864.1_g00001.1 Rsa1.0_05864.1_g00003.1 Rsa1.0_05878.1_g00001.1 Rsa1.0_05884.1_g00002.1 Rsa1.0_05884.1_g00003.1 Rsa1.0_05909.1_g00002.1 Rsa1.0_06010.1_g00001.1 Rsa1.0_06019.1_g00001.1 Rsa1.0_06021.1_g00001.1 Rsa1.0_06021.1_g00002.1 Rsa1.0_06031.1_g00001.1 Rsa1.0_06034.1_g00001.1
Rsa1.0_06047.1_g00004.1 Rsa1.0_06165.1_g00004.1 Rsa1.0_06271.1_g00001.1 Rsa1.0_06389.1_g00001.1 Rsa1.0_06408.1_g00002.1 Rsa1.0_06438.1_g00002.1 Rsa1.0_06495.1_g00001.1 Rsa1.0_06509.1_g00001.1 Rsa1.0_06534.1_g00002.1 Rsa1.0_06549.1_g00001.1 Rsa1.0_06599.1_g00001.1 Rsa1.0_06600.1_g00005.1 Rsa1.0_06690.1_g00001.1 Rsa1.0_06705.1_g00003.1 Rsa1.0_06716.1_g00001.1 Rsa1.0_06721.1_g00001.1 Rsa1.0_06807.1_g00001.1 Rsa1.0_06807.1_g00002.1 Rsa1.0_06865.1_g00002.1 Rsa1.0_06887.1_g00001.1 Rsa1.0_06940.1_g00002.1 Rsa1.0_07010.1_g00002.1 Rsa1.0_07996.1_g00002.1 Rsa1.0_07996.1_g00003.1 Rsa1.0_07996.1_g00004.1
